Organism: Homo sapiens
Evidence: text mining, prediction, high-throughput screens or automatic expansion of pathway diagrams; not curated as such by hand

Text-mined or predicted regulation:
1. Transcription factors without a cited paper, each regulates transcription of [this gene product]: CTCF, FOS, FOXA1, MITF [PAZAR, DoRothEA confidence D]

Target: RNF175
Identifier: Q8N4F7
Protein name: RING finger protein 175